# Glycosphingolipid biosynthesis - globo and isoglobo series - Phodopus roborovskii (desert hamster)
KEGG pathway prob00603
Organism: Phodopus roborovskii (desert hamster) (Eukaryotes > Animals > Mammals > Rodents)
The steps and any description are KEGG's general ones. This genome's genes are matched to them by orthology.
Class: Metabolism > Glycan biosynthesis and metabolism

## Glycosphingolipid biosynthesis, globo-series, LacCer => Gb4Cer (module M00068, complete in this genome)
(1) Lactosylceramide => Globotriaosylceramide. UDP-D-galactose + Lactosylceramide <=> UDP + Globotriaosylceramide (R05960, EC 2.4.1.228). Catalysed by lactosylceramide 4-alpha-galactosyltransferase: A4galt (127225875).
(2) Globotriaosylceramide => Globoside. UDP-N-acetyl-D-galactosamine + Globotriaosylceramide <=> UDP + Globoside (R05962, EC 2.4.1.79). Catalysed by galactosylgalactosylglucosylceramide beta-D-acetylgalactosaminyltransferase: B3galnt1 (127232681).

## Further reactions
* Lactosylceramide => iGb3-Cer. UDP-D-galactose + Lactosylceramide <=> UDP + iGb3-Cer (R11320, EC 2.4.1.87). Catalysed by alpha-1,3-galactosyltransferase 2: A3galt2 (127225089).
* iGb3-Cer => iGb4-Cer. UDP-N-acetyl-D-galactosamine + iGb3-Cer <=> UDP + iGb4-Cer (R11321, EC 2.4.1.79). Catalysed by galactosylgalactosylglucosylceramide beta-D-acetylgalactosaminyltransferase: B3galnt1.
* iGb4-Cer => (Gal)2 (GalNAc)2 (Glc)1 (Cer)1. UDP-N-acetyl-D-galactosamine + iGb4-Cer <=> UDP + G02977 (R11322, EC 2.4.1.88). Catalysed by globoside alpha-N-acetylgalactosaminyltransferase: Gbgt1 (127222675).
* Globotriaosylceramide => Lactosylceramide. H2O + Globotriaosylceramide <=> D-Galactose + Lactosylceramide (R05961, EC 3.2.1.22). Catalysed by alpha-galactosidase: Gla (127218590).
* Globoside => Globotriaosylceramide. H2O + Globoside <=> N-Acetyl-D-galactosamine + Globotriaosylceramide (R05963, EC 3.2.1.52). Catalysed by hexosaminidase: Hexb (127221103), Hexa (127231834).
* Globoside => Galactosylgloboside. UDP-D-galactose + Globoside <=> UDP + Galactosylgloboside (R05964, EC 2.4.1.-). Catalysed by beta-1,3-galactosyltransferase 5: B3galt5 (127227558).
* (Gal)4 (GalNAc)1 (Glc)1 (GlcNAc)1 (Cer)1 => (Gal)4 (GalNAc)1 (Glc)1 (GlcNAc)1 (LFuc)1 (Cer)1. GDP-L-fucose + G00103 <=> GDP + G00104 (R05904, EC 2.4.1.152). Catalysed by 4-galactosyl-N-acetylglucosaminide 3-alpha-L-fucosyltransferase: Fut9 (127232565).
* Galactosylgloboside => Monosialylgalactosylgloboside. CMP-N-acetylneuraminate + Galactosylgloboside <=> CMP + Monosialylgalactosylgloboside (R05967, EC 2.4.3.2). Catalysed by beta-galactoside alpha-2,3-sialyltransferase (sialyltransferase 4A): St3gal1 (127235263); beta-galactoside alpha-2,3-sialyltransferase (sialyltransferase 4B): St3gal2 (127234511).
* Monosialylgalactosylgloboside => V3(NeuAc)2-Gb5Cer. Monosialylgalactosylgloboside + CMP-N-acetylneuraminate <=> V3(NeuAc)2-Gb5Cer + CMP (R13175, EC 2.4.3.8). Catalysed by alpha-N-acetylneuraminate alpha-2,8-sialyltransferase (sialyltransferase 8A): St8sia1 (127213126).
* Galactosylgloboside => Globo-H. GDP-L-fucose + Galactosylgloboside <=> GDP + Globo-H (R05968, EC 2.4.1.69). Catalysed by galactoside 2-L-fucosyltransferase 1/2: Fut1 (127213939), 127213941, 127213946.
* Globo-H => Globo-A. Globo-H + UDP-N-acetyl-D-galactosamine <=> Globo-A + UDP (R13171, EC 2.4.1.40). Catalysed by histo-blood group ABO system transferase: 127222639, 127222640, 127222644, 127238650, 127238902.
* Globo-H => Globo-B. Globo-H + UDP-D-galactose <=> Globo-B + UDP (R13172, EC 2.4.1.37). Catalysed by histo-blood group ABO system transferase: 127222639, 127222640, 127222644, 127238650, 127238902.
* Globoside => Forssman antigen. UDP-N-acetyl-D-galactosamine + Globoside <=> UDP + Forssman antigen (R05965, EC 2.4.1.88). Catalysed by globoside alpha-N-acetylgalactosaminyltransferase: Gbgt1.
* Forssman antigen => Globoside. H2O + Forssman antigen <=> N-Acetyl-D-galactosamine + Globoside (R05966, EC 3.2.1.49). Catalysed by alpha-N-acetylgalactosaminidase: Naga (127225858).
* Globoside => IV4-alpha-Gal-Gb4Cer. UDP-D-galactose + Globoside <=> UDP + IV4-alpha-Gal-Gb4Cer (R11376, EC 2.4.1.228). Catalysed by lactosylceramide 4-alpha-galactosyltransferase: A4galt.
* IV4-alpha-Gal-Gb4Cer => NORint. UDP-N-acetyl-D-galactosamine + IV4-alpha-Gal-Gb4Cer <=> UDP + NORint (R11379, EC 2.4.1.79). Catalysed by galactosylgalactosylglucosylceramide beta-D-acetylgalactosaminyltransferase: B3galnt1.
* NORint => NOR2 antigen. UDP-D-galactose + NORint <=> UDP + NOR2 antigen (R11377, EC 2.4.1.228). Catalysed by lactosylceramide 4-alpha-galactosyltransferase: A4galt.

## Modules complete in this genome
* Glycosphingolipid biosynthesis, globo-series, LacCer => Gb4Cer (M00068)
